Arginine biosynthesis in Chitinolyticbacter meiyuanensis SYBC-H1

Genome GCF_008033135.1 (Betaproteobacteria); 12 of 12 orthologous groups present.

- ArgA, N-acetylglutamate synthase (COG1246; EC 2.3.1.1): FLM21_RS03700 (WP_148714276.1, 438 aa), FLM21_RS19980 (WP_148717260.1, 149 aa)
  L-glutamate + acetyl-CoA = N-acetyl-L-glutamate + CoA + H(+)
- ArgJ, Glutamate N-acetyltransferase (ornithine transacetylase) (COG1364; EC 2.3.1.1;EC 2.3.1.35): FLM21_RS05570 (WP_148714613.1, 409 aa)
  L-glutamate + acetyl-CoA = N-acetyl-L-glutamate + CoA + H(+); N(2)-acetyl-L-ornithine + L-glutamate = N-acetyl-L-glutamate + L-ornithine
- ArgB, N-acetylglutamate kinase (COG0548; EC 2.7.2.8): FLM21_RS03700 (WP_148714276.1, 438 aa), FLM21_RS04095 (WP_148714348.1, 293 aa)
  N-acetyl-L-glutamate + ATP = N-acetyl-L-glutamyl 5-phosphate + ADP
- ArgC, N-acetyl-gamma-glutamylphosphate reductase (COG0002; EC 1.2.1.38): FLM21_RS03155 (WP_148714174.1, 313 aa)
  N-acetyl-L-glutamate 5-semialdehyde + phosphate + NADP(+) = N-acetyl-L-glutamyl 5-phosphate + NADPH + H(+)
- ArgD, Acetylornithine aminotransferase (COG0160; EC 2.6.1.11): FLM21_RS11485 (WP_148715701.1, 424 aa)
  N(2)-acetyl-L-ornithine + 2-oxoglutarate = N-acetyl-L-glutamate 5-semialdehyde + L-glutamate
- ArgD, Acetylornithine aminotransferase (COG4992; EC 2.6.1.11;EC 2.6.1.17): FLM21_RS10685 (WP_148715557.1, 401 aa), FLM21_RS18015 (WP_148716905.1, 423 aa)
  N(2)-acetyl-L-ornithine + 2-oxoglutarate = N-acetyl-L-glutamate 5-semialdehyde + L-glutamate; N-succinyl-(2S,6S)-2,6-diaminopimelate + 2-oxoglutarate = (S)-2-succinylamino-6-oxoheptanedioate + L-glutamate
- ArgE, Acetylornithine deacetylase (COG0624; EC 3.5.1.16): FLM21_RS09590 (WP_148715355.1, 384 aa)
  N(2)-acetyl-L-ornithine + H2O = L-ornithine + acetate
- CarA, Carbamoylphosphate synthase small subunit (COG0505; EC 6.3.5.5): FLM21_RS17430 (WP_148716786.1, 375 aa)
  hydrogencarbonate + L-glutamine + 2 ATP + H2O = carbamoyl phosphate + L-glutamate + 2 ADP + phosphate + 2 H(+)
- CarB, Carbamoylphosphate synthase large subunit (COG0458; EC 6.3.5.5): FLM21_RS17425 (WP_148716785.1, 1073 aa)
  hydrogencarbonate + L-glutamine + 2 ATP + H2O = carbamoyl phosphate + L-glutamate + 2 ADP + phosphate + 2 H(+)
- ArgF, Ornithine carbamoyltransferase (COG0078; EC 2.1.3.3): FLM21_RS14855 (WP_148716319.1, 304 aa)
  carbamoyl phosphate + L-ornithine = L-citrulline + phosphate + H(+)
- ArgG, Argininosuccinate synthase (COG0137; EC 6.3.4.5): FLM21_RS03865 (WP_148714308.1, 401 aa), FLM21_RS14865 (WP_148716321.1, 405 aa)
  L-citrulline + L-aspartate + ATP = 2-(N(omega)-L-arginino)succinate + AMP + diphosphate + H(+)
- ArgH, Argininosuccinate lyase (COG0165; EC 4.3.2.1): FLM21_RS02510 (WP_148714052.1, 462 aa)
  2-(N(omega)-L-arginino)succinate = fumarate + L-arginine
